Organism: Chlamydomonas reinhardtii
Source: MapMan bin assignment (MapMan 3, JGI v5.5)

BRs (1):
CHLRE_07g356250v5

MapMan bin: misc > cytochrome P450;hormone metabolism > brassinosteroid > synthesis-degradation
Parent bin: misc > cytochrome P450;hormone metabolism > brassinosteroid
Child terms with annotated genes: misc > cytochrome P450;hormone metabolism > brassinosteroid > synthesis-degradation > BRs (1)
